A KEGG organism pathway
Organism: Danio aesculapii (panther danio) (Eukaryotes > Animals > Fishes > Cypriniformes)
Projected from a reference pathway through KEGG orthologs, so not all of it need apply to this organism.
Only part of this genome's gene assignments is listed here.

[Genes]
  gba1 (130242773): glucosylceramidase [K01201; EC 3.2.1.45]
  furinb (130219320): furin [K01349; EC 3.4.21.75]
  si:dkeyp-50d11.2 (130214209): calpain-1 [K01367; EC 3.4.22.52]
  capn1b (130216062): calpain-1 [K01367; EC 3.4.22.52]
  capn1 (130231609): calpain-1 [K01367; EC 3.4.22.52]
  130239247: calpain-1 [K01367; EC 3.4.22.52]
  padi2 (130231058): protein-arginine deiminase [K01481; EC 3.5.3.15]
  hal (130219337): histidine ammonia-lyase [K01745; EC 4.3.1.3]
  ppp2r1ba (130229660): serine/threonine-protein phosphatase 2A regulatory subunit A [K03456]
  ppp2r1bb (130241348): serine/threonine-protein phosphatase 2A regulatory subunit A [K03456]
  ppp2r2bb (130214377): serine/threonine-protein phosphatase 2A regulatory subunit B [K04354]
  ppp2r2ca (130231872): serine/threonine-protein phosphatase 2A regulatory subunit B [K04354]
  ppp2r2aa (130233868): serine/threonine-protein phosphatase 2A regulatory subunit B [K04354]
  ppp2r2d (130238231): serine/threonine-protein phosphatase 2A regulatory subunit B [K04354]
  ppp2r2cb (130240945): serine/threonine-protein phosphatase 2A regulatory subunit B [K04354]
  ppp2r2ba (130240946): serine/threonine-protein phosphatase 2A regulatory subunit B [K04354]
  ppp2cab (130214512): serine/threonine-protein phosphatase 2A catalytic subunit [K04382; EC 3.1.3.16]
  ppp2cb (130236090): serine/threonine-protein phosphatase 2A catalytic subunit [K04382; EC 3.1.3.16]
  ppp2caa (130240335): serine/threonine-protein phosphatase 2A catalytic subunit [K04382; EC 3.1.3.16]
  kdsr (130241605): 3-dehydrosphinganine reductase [K04708; EC 1.1.1.102]
  130213823: claudin [K06087]
  cldn28 (130214343): claudin [K06087]
  cldn2 (130214670): claudin [K06087]
  cldn3d (130215267): claudin [K06087]
  cldnb (130215268): claudin [K06087]
  cldn3c (130215269): claudin [K06087]
  130215270: claudin [K06087]
  cldn29 (130215272): claudin [K06087]
  cldn11b (130218603): claudin [K06087]
  cldni (130221232): claudin [K06087]
  cldnk (130221614): claudin [K06087]
  cldn31 (130223044): claudin [K06087]
  cldn26 (130228424): claudin [K06087]
  cldng (130229407): claudin [K06087]
  cldn15b (130229581): claudin [K06087]
  cldn34a (130230130): claudin [K06087]
  cldn10a (130230449): claudin [K06087]
  cldn15a (130231802): claudin [K06087]
  cldn7a (130231818): claudin [K06087]
  cldn5a (130233877): claudin [K06087]
  cldn10b (130234608): claudin [K06087]
  cldn11a (130236084): claudin [K06087]
  cldn7b (130236227): claudin [K06087]
  cldn23.2 (130236388): claudin [K06087]
  cldn5b (130236412): claudin [K06087]
  130237614: claudin [K06087]
  cldn19 (130237741): claudin [K06087]
  cldn1 (130238995): claudin [K06087]
  cldn15la (130240974): claudin [K06087]
  cldnj (130241561): claudin [K06087]
  130241671: claudin [K06087]
  130241672: claudin [K06087]
  cldn8.2 (130241954): claudin [K06087]
  cldn8.1 (130241957): claudin [K06087]
  cldn15lb (130242369): claudin [K06087]
  cldn12 (130242787): claudin [K06087]
  130244996: claudin [K06087]
  cldn35 (130246499): claudin [K06087]
  oclnb (130229151): occludin [K06088]
  si:ch73-61d6.3 (130233772): occludin [K06088]
  130236463: occludin [K06088]
  col4a5 (130232305): collagen type IV alpha [K06237]
  col4a6 (130232307): collagen type IV alpha [K06237]
  col4a2 (130234530): collagen type IV alpha [K06237]
  col4a1 (130234531): collagen type IV alpha [K06237]
  col4a3 (130242084): collagen type IV alpha [K06237]
  col4a4 (130242085): collagen type IV alpha [K06237]
  lama5 (130216833): laminin, alpha 3/5 [K06240]
  lamb3 (130215803): laminin, beta 3 [K06244]
  lamc2 (130245421): laminin, gamma 2 [K06246]
  itga6b (130229594): integrin alpha 6 [K06485]
  itga6a (130234756): integrin alpha 6 [K06485]
  itga6l (130240597): integrin alpha 6 [K06485]
  itgb4 (130233773): integrin beta 4 [K06525]
  130216182: type I keratin, acidic [K07604]
  krt18a.1 (130217108): type I keratin, acidic [K07604]
  krt18a.2 (130217129): type I keratin, acidic [K07604]
  krt1-c5 (130229751): type I keratin, acidic [K07604]
  krt18b (130230894): type I keratin, acidic [K07604]
  si:ch211-243g18.2 (130236107): type I keratin, acidic [K07604]
  krt95 (130237084): type I keratin, acidic [K07604]
  krt94 (130237133): type I keratin, acidic [K07604]
  krt99 (130237189): type I keratin, acidic [K07604]
  krt93 (130237431): type I keratin, acidic [K07604]
  krt15 (130237678): type I keratin, acidic [K07604]
  krt98 (130237679): type I keratin, acidic [K07604]
  krt91 (130246259): type I keratin, acidic [K07604]
  130246260: type I keratin, acidic [K07604]
  130246261: type I keratin, acidic [K07604]
  krt92 (130246262): type I keratin, acidic [K07604]
  130246263: type I keratin, acidic [K07604]
  krt1-19e (130246352): type I keratin, acidic [K07604]
  130246804: type I keratin, acidic [K07604]
  st14a (130245477): suppressor of tumorigenicity protein 14 [K08670; EC 3.4.21.109]
  slc27a1a (130221580): solute carrier family 27 (fatty acid transporter), member 1/4 [K08745; EC 6.2.1.-]
  slc27a1b (130224777): solute carrier family 27 (fatty acid transporter), member 1/4 [K08745; EC 6.2.1.-]
  slc27a4 (130235903): solute carrier family 27 (fatty acid transporter), member 1/4 [K08745; EC 6.2.1.-]
  jupa (130236926): junction plakoglobin [K10056]
  jupb (130246390): junction plakoglobin [K10056]
  elovl4b (130217147): elongation of very long chain fatty acids protein 4 [K10249; EC 2.3.1.199]
  elovl8b (130233675): elongation of very long chain fatty acids protein 4 [K10249; EC 2.3.1.199]
  elovl8a (130234825): elongation of very long chain fatty acids protein 4 [K10249; EC 2.3.1.199]
  elovl4a (130243735): elongation of very long chain fatty acids protein 4 [K10249; EC 2.3.1.199]
  dspa (130239481): desmoplakin [K10381]
  130248198: desmoplakin [K10381]
  130220694: envoplakin [K10383]
  evpla (130230651): envoplakin [K10383]
  ppl (130221406): periplakin [K10386]
  pleca (130246341): plectin [K10388]
  ppp2r3b (130235160): serine/threonine-protein phosphatase 2A regulatory subunit B'' [K11583]
  ppp2r3c (130244185): serine/threonine-protein phosphatase 2A regulatory subunit B'' [K11583]
  ppp2r5cb (130213751): serine/threonine-protein phosphatase 2A regulatory subunit B' [K11584]
  ppp2r5d (130239262): serine/threonine-protein phosphatase 2A regulatory subunit B' [K11584]
  ppp2r5eb (130239471): serine/threonine-protein phosphatase 2A regulatory subunit B' [K11584]
  ppp2r5ca (130244075): serine/threonine-protein phosphatase 2A regulatory subunit B' [K11584]
  ppp2r5a (130247527): serine/threonine-protein phosphatase 2A regulatory subunit B' [K11584]
  ppp2r5ea (130247722): serine/threonine-protein phosphatase 2A regulatory subunit B' [K11584]
  abhd5a (130243536): abhydrolase domain-containing protein 5 [K13699; EC 2.3.1.51]
  gba2 (130231868): non-lysosomal glucosylceramidase [K17108; EC 3.2.1.45]
  kazna (130233463): kazrin [K28344]
  pkp3a (130219691): plakophilin 3 [K28841]
  pkp3b (130232028): plakophilin 3 [K28841]

The pathway described above: Cornified envelope formation - Danio aesculapii (panther danio)
KEGG pathway daes04382
Class: Organismal Systems > Development and regeneration
